Folate Metabolism in Borreliella valaisiana Tom4006
Subsystem of EMBL GEMs Borreliella valaisiana Tom4006, a genome-scale metabolic model of Borreliella valaisiana Tom4006. It holds 6 reactions and 2 genes.
The model file names no subsystems; reactions are grouped by the subsystem or pathway that their identifiers have in BiGG, VMH, KEGG or MetaCyc, so a group may be only a fragment of its pathway.

1. Dihydrofolate reductase (DHFOR2)
   7,8-Dihydrofolate + NADP+ ⇌ NADPH + Folate  (cytosol)

2. Formate-tetrahydrofolate ligase (FTHFLi), EC 6.3.4.3
   ATP + Formate + 5,6,7,8-Tetrahydrofolate → 10-Formyltetrahydrofolate + ADP + Phosphate  (cytosol)
   Genes: WP_006068327.1

3. Methenyltetrahydrofolate cyclohydrolase (MTHFC), EC 3.5.4.9
   H2O + 5,10-Methenyltetrahydrofolate ⇌ 10-Formyltetrahydrofolate + H+  (cytosol)
   Genes: WP_006068327.1

4. Methylenetetrahydrofolate dehydrogenase (NADP) (MTHFD), EC 1.5.1.5
   5,10-Methylenetetrahydrofolate + NADP+ ⇌ 5,10-Methenyltetrahydrofolate + NADPH  (cytosol)
   Genes: WP_006068327.1

5. Tetrahydrofolate aminomethyltransferase (THFAT), EC 2.1.2.10
   H2O + 5,10-Methenyltetrahydrofolate → 5-Formyltetrahydrofolate + H+  (cytosol)
   Genes: WP_044006748.1

6. 5 formethyltetrahydrofolate cyclo ligase (FTHFCL), EC 6.3.3.2
   5-Formyltetrahydrofolate + ATP → ADP + 5,10-Methenyltetrahydrofolate + Phosphate  (cytosol)

Genes: WP_006068327.1, WP_044006748.1